Carotenoid biosynthesis in Bacteroides dorei (metagenomic species pangenome msp_0035)
Subsystem of Gut microbiome atlas model msp_0035, a genome-scale metabolic model of Bacteroides dorei (metagenomic species pangenome msp_0035). It holds 5 reactions.
The model file names no subsystems; reactions are grouped by the subsystem or pathway that their identifiers have in BiGG, VMH, KEGG or MetaCyc, so a group may be only a fragment of its pathway.

reaction | equation | compartment | EC | gene rule | PMID
rxn07352 | S-Adenosyl-L-methionine + 3,4-Dehydrorhodopin -> S-Adenosyl-homocysteine + H+ + Anhydrorhodovibrin | cytosol | 2.1.1.- | - | -
rxn07355 | S-Adenosyl-L-methionine + Hydroxyspirilloxanthin -> S-Adenosyl-homocysteine + H+ + Spirilloxanthin | cytosol | 2.1.1.- | - | -
rxn07358 | S-Adenosyl-L-methionine + Rhodopin -> S-Adenosyl-homocysteine + H+ + 3,4-Dihydroanhydrorhodovibrin | cytosol | 2.1.1.- | - | -
rxn07360 | S-Adenosyl-L-methionine + 3',4'-Dihydrorhodovibrin -> S-Adenosyl-homocysteine + H+ + 3,4,3',4'-Tetrahydrospirilloxanthin | cytosol | 2.1.1.- | - | -
rxn07366 | S-Adenosyl-L-methionine + Demethylspheroidene -> S-Adenosyl-homocysteine + H+ + Spheroidene | cytosol | 2.1.1.- | - | -